LPS lipid A biosynthesis in Rhodoplanes roseus

Class: Bacterial outer membrane biogenesis. Proteins placed by automatic annotation (unreviewed entries).

Member: glucosamine-1-phosphate N-acetyltransferase (EC 2.3.1.157); UDP-N-acetylglucosamine diphosphorylase (EC 2.7.7.23). Genes: glmU (CH341_18320, A0A327KV13)
  alpha-D-glucosamine 1-phosphate + acetyl-CoA = N-acetyl-alpha-D-glucosamine 1-phosphate + CoA + H(+) [RHEA:13725]
  N-acetyl-alpha-D-glucosamine 1-phosphate + UTP + H(+) = UDP-N-acetyl-alpha-D-glucosamine + diphosphate [RHEA:13509]
Member: UDP-3-O-(3-hydroxymyristoyl)glucosamine N-acyltransferase (EC 2.3.1.191). Genes: lpxD (CH341_25265, A0A327KMR3), lpxD (CH341_17745, A0A327KYE8)
  a UDP-3-O-[(3R)-3-hydroxyacyl]-alpha-D-glucosamine + a (3R)-hydroxyacyl-[ACP] = a UDP-2-N,3-O-bis[(3R)-3-hydroxyacyl]-alpha-D-glucosamine + holo-[ACP] + H(+) [RHEA:53836]
Member: lipid-A-disaccharide synthase (EC 2.4.1.182). Genes: lpxB (CH341_17725, A0A327KVC4)
  a lipid X + a UDP-2-N,3-O-bis[(3R)-3-hydroxyacyl]-alpha-D-glucosamine = a lipid A disaccharide + UDP + H(+) [RHEA:67828]
